# Multi-process regulation > phosphatidylinositol and inositol phosphate system > biosynthesis > lyso-phosphatidylinositol acyltransferase (LPIAT)

Organism: Solanum tuberosum
Source: MapMan bin assignment (PLAZA 5.0)

Genes assigned to this bin (1):
- LOC102578741 (tafazzin)

Identifier: 27.5.1.2
Parent bin: Multi-process regulation > phosphatidylinositol and inositol phosphate system > biosynthesis
